Nitrate reduction (assimilation) in Pollutimonas subterranea

Class: Nitrogen metabolism. Proteins placed by automatic annotation (unreviewed entries).

Other members. Genes: CR159_08785 (A0A2N4U5G3)
